A KEGG organism pathway
Organism: Glutamicibacter mysorens (Prokaryotes > Bacteria > Actinomycetota > Glutamicibacter)
Genes are placed on KEGG's reference pathway by orthology. The organism may not use every step.

Genes:
* XH9_08455: peptidylprolyl isomerase [K03767; EC 5.2.1.8]

Name of this pathway: Viral life cycle - HIV-1 - Glutamicibacter mysorens
KEGG pathway gmy03250
Class: Genetic Information Processing > Information processing in viruses
